phaeogem Pleurocladia lacustris: palmitate biosynthesis II (type II fatty acid synthase)
Organism: Pleurocladia lacustris
31 reactions and 58 genes.

- an acetoacetyl-[acp] + NADPH + H+ => a (3R)-3-hydroxybutanoyl-[acp] + NADP+ in the cytosol. acetoacetyl-[acyl-carrier protein] reductase, encoded by (P_lacustris_contig1567_3716_1) or (P_lacustris_contig221_6568_1) or (P_lacustris_contig1603_3922_1) or (P_lacustris_contig291_8398_1) or (P_lacustris_contig869_15161_1) or (P_lacustris_contig96_15950_1) or (P_lacustris_contig175_4643_1) or (P_lacustris_contig175_4642_1) or (P_lacustris_contig196_5531_1) or (P_lacustris_contig206_5990_1) or (P_lacustris_contig175_4642_1 and P_lacustris_contig175_4643_1) or (P_lacustris_contig1603_3922_1 and P_lacustris_contig53_11693_1).
- a (3R)-3-hydroxybutanoyl-[acp] => H2O + a (2E)-but-2-enoyl-[acp] in the cytosol. (3R)-3-hydroxybutanoyl-[acyl-carrier-protein] hydratase, encoded by (predicted_S_latissima_F_contig394_11017_1_vs_P-lacustris_contig366) or (predicted_Ecto_sp9_F_contig2858_7908_1_vs_P-lacustris_contig366) or (predicted_Ecto_sp6_S_contig16_4422_1_vs_P-lacustris_contig366) or (predicted_Ecto_sp2_M_contig587_12598_1_vs_P-lacustris_contig366) or (predicted_Ecto_sp13_S_contig3262_11029_1_vs_P-lacustris_contig366) or (predicted_F_serratus_M_contig326_10484_1_vs_P-lacustris_contig366) or (predicted_Ecto_sp1_M_contig1540_3030_1_vs_P-lacustris_contig366) or (predicted_E_fasciculatus_M_contig39_11955_1_vs_P-lacustris_contig366) or (predicted_EsuBft501_10_vs_P-lacustris_contig366) or (predicted_gene_172783_vs_P-lacustris_contig366) or (predicted_A_nodosum_M_contig69_70_1_vs_P-lacustris_contig366) or (predicted_D_dudresnayi_contig2173_9308_1_vs_P-lacustris_contig366) or (predicted_Ecto_sp3_F_contig2813_8382_1_vs_P-lacustris_contig366) or (predicted_P_littoralis_Contig116_20_1_vs_P-lacustris_contig366) or (predicted_Ecto_sp5_F_contig3671_9235_1_vs_P-lacustris_contig366) or (predicted_H_paniculata_contig8360_16377_1_vs_P-lacustris_contig366) or (predicted_E_crouaniorum_2c_M_contig34_10417_1_vs_P-lacustris_contig366) or (predicted_S_fusiforme_g2674_t1_vs_P-lacustris_contig366) or (predicted_S_ischiensis_contig25_7880_1_vs_P-lacustris_contig366) or (predicted_C_okamuranus_09342_vs_P-lacustris_contig366) or (predicted_Ec_06_001380_1_vs_P-lacustris_contig366) or (predicted_C_tenellus_contig148_3_1_vs_P-lacustris_contig366) or (predicted_C_linearis_contig114_1592_1_vs_P-lacustris_contig366) or (predicted_M_clavaeformis_F_contig3994_12429_1_vs_P-lacustris_contig366) or (predicted_D_dichotoma_M_contig1250_1968_1_vs_P-lacustris_contig366).
- a (2E)-but-2-enoyl-[acp] + NADH + H+ => a butanoyl-[acp] + NAD+ in the cytosol. crotonyl-[acp] reductase, encoded by (P_lacustris_contig506_11404_1) or (P_lacustris_contig1792_4821_1).
- a butanoyl-[acp] + a malonyl-[acp] + H+ => a 3-oxohexanoyl-[acp] + CO2 + a soluble [acyl-carrier protein] in the cytosol. 3-oxo-hexanoyl-[acyl-carrier protein] synthase, encoded by (P_lacustris_contig264_7906_1 and P_lacustris_contig264_7907_1) or (P_lacustris_contig285_8285_1) or (P_lacustris_contig1183_1393_1) or (P_lacustris_contig264_7907_1) or (P_lacustris_contig264_7906_1) or (P_lacustris_contig38_9719_1) or (P_lacustris_contig9_15473_1) or (P_lacustris_contig285_8286_1) or (P_lacustris_contig927_15696_1) or (P_lacustris_contig264_7906_1 and P_lacustris_contig264_7907_1 and P_lacustris_contig285_8285_1).
- a 3-oxohexanoyl-[acp] + NADPH + H+ => a (3R)-3-hydroxyhexanoyl-[acp] + NADP+ in the cytosol. 3-hydroxyhexanoyl-[acyl-carrier protein] reductase, encoded by (P_lacustris_contig1603_3922_1 and P_lacustris_contig53_11693_1) or (P_lacustris_contig221_6568_1) or (P_lacustris_contig291_8398_1) or (P_lacustris_contig1567_3716_1) or (P_lacustris_contig175_4643_1) or (P_lacustris_contig1603_3922_1) or (P_lacustris_contig175_4642_1) or (P_lacustris_contig869_15161_1) or (P_lacustris_contig96_15950_1) or (P_lacustris_contig196_5531_1) or (P_lacustris_contig206_5990_1) or (P_lacustris_contig175_4642_1 and P_lacustris_contig175_4643_1).
- a (3R)-3-hydroxyhexanoyl-[acp] => a (2E)-hex-2-enoyl-[acp] + H2O in the cytosol. (3R)-3-Hydroxybutanoyl-[acyl-carrier-protein] hydro-lyase, encoded by (predicted_S_latissima_F_contig394_11017_1_vs_P-lacustris_contig366) or (predicted_Ecto_sp9_F_contig2858_7908_1_vs_P-lacustris_contig366) or (predicted_Ecto_sp6_S_contig16_4422_1_vs_P-lacustris_contig366) or (predicted_Ecto_sp2_M_contig587_12598_1_vs_P-lacustris_contig366) or (predicted_Ecto_sp13_S_contig3262_11029_1_vs_P-lacustris_contig366) or (predicted_F_serratus_M_contig326_10484_1_vs_P-lacustris_contig366) or (predicted_Ecto_sp1_M_contig1540_3030_1_vs_P-lacustris_contig366) or (predicted_E_fasciculatus_M_contig39_11955_1_vs_P-lacustris_contig366) or (predicted_EsuBft501_10_vs_P-lacustris_contig366) or (predicted_gene_172783_vs_P-lacustris_contig366) or (predicted_A_nodosum_M_contig69_70_1_vs_P-lacustris_contig366) or (predicted_D_dudresnayi_contig2173_9308_1_vs_P-lacustris_contig366) or (predicted_Ecto_sp3_F_contig2813_8382_1_vs_P-lacustris_contig366) or (predicted_P_littoralis_Contig116_20_1_vs_P-lacustris_contig366) or (predicted_Ecto_sp5_F_contig3671_9235_1_vs_P-lacustris_contig366) or (predicted_H_paniculata_contig8360_16377_1_vs_P-lacustris_contig366) or (predicted_E_crouaniorum_2c_M_contig34_10417_1_vs_P-lacustris_contig366) or (predicted_S_fusiforme_g2674_t1_vs_P-lacustris_contig366) or (predicted_S_ischiensis_contig25_7880_1_vs_P-lacustris_contig366) or (predicted_C_okamuranus_09342_vs_P-lacustris_contig366) or (predicted_Ec_06_001380_1_vs_P-lacustris_contig366) or (predicted_C_tenellus_contig148_3_1_vs_P-lacustris_contig366) or (predicted_C_linearis_contig114_1592_1_vs_P-lacustris_contig366) or (predicted_M_clavaeformis_F_contig3994_12429_1_vs_P-lacustris_contig366) or (predicted_D_dichotoma_M_contig1250_1968_1_vs_P-lacustris_contig366).
- a (2E)-hex-2-enoyl-[acp] + NADH + H+ => a hexanoyl-[acp] + NAD+ in the cytosol. trans hex-2-enoyl-[acp]-reductase, encoded by (P_lacustris_contig506_11404_1) or (P_lacustris_contig1792_4821_1).
- a hexanoyl-[acp] + a malonyl-[acp] + H+ => a 3-oxooctanoyl-[acp] + CO2 + a soluble [acyl-carrier protein] in the cytosol. 3-oxo-octanoyl-[acyl-carrier protein] synthase, encoded by (P_lacustris_contig1183_1393_1) or (P_lacustris_contig264_7907_1) or (P_lacustris_contig285_8285_1) or (P_lacustris_contig38_9719_1) or (P_lacustris_contig9_15473_1) or (P_lacustris_contig285_8286_1) or (P_lacustris_contig927_15696_1) or (P_lacustris_contig264_7906_1 and P_lacustris_contig264_7907_1 and P_lacustris_contig285_8285_1) or (P_lacustris_contig264_7906_1) or (P_lacustris_contig264_7906_1 and P_lacustris_contig264_7907_1).
- a 3-oxooctanoyl-[acp] + NADPH + H+ => a (3R)-3-hydroxyoctanoyl-[acp] + NADP+ in the cytosol. 3-oxo-octanoyl-[acyl-carrier protein] reductase, encoded by (P_lacustris_contig1603_3922_1 and P_lacustris_contig53_11693_1) or (P_lacustris_contig221_6568_1) or (P_lacustris_contig291_8398_1) or (P_lacustris_contig1567_3716_1) or (P_lacustris_contig1603_3922_1) or (P_lacustris_contig175_4643_1) or (P_lacustris_contig175_4642_1) or (P_lacustris_contig196_5531_1) or (P_lacustris_contig206_5990_1) or (P_lacustris_contig175_4642_1 and P_lacustris_contig175_4643_1) or (P_lacustris_contig869_15161_1) or (P_lacustris_contig96_15950_1).
- a (3R)-3-hydroxyoctanoyl-[acp] => a (2E)-oct-2-enoyl-[acp] + H2O in the cytosol. (3R)-3-hydroxyoctanoyl-[acyl-carrier protein] hydro-lyase (oct-2-enoyl-[acyl-carrier protein]-forming), encoded by (predicted_S_latissima_F_contig394_11017_1_vs_P-lacustris_contig366) or (predicted_Ecto_sp9_F_contig2858_7908_1_vs_P-lacustris_contig366) or (predicted_Ecto_sp6_S_contig16_4422_1_vs_P-lacustris_contig366) or (predicted_Ecto_sp2_M_contig587_12598_1_vs_P-lacustris_contig366) or (predicted_Ecto_sp13_S_contig3262_11029_1_vs_P-lacustris_contig366) or (predicted_F_serratus_M_contig326_10484_1_vs_P-lacustris_contig366) or (predicted_Ecto_sp1_M_contig1540_3030_1_vs_P-lacustris_contig366) or (predicted_E_fasciculatus_M_contig39_11955_1_vs_P-lacustris_contig366) or (predicted_EsuBft501_10_vs_P-lacustris_contig366) or (predicted_gene_172783_vs_P-lacustris_contig366) or (predicted_A_nodosum_M_contig69_70_1_vs_P-lacustris_contig366) or (predicted_D_dudresnayi_contig2173_9308_1_vs_P-lacustris_contig366) or (predicted_Ecto_sp3_F_contig2813_8382_1_vs_P-lacustris_contig366) or (predicted_P_littoralis_Contig116_20_1_vs_P-lacustris_contig366) or (predicted_Ecto_sp5_F_contig3671_9235_1_vs_P-lacustris_contig366) or (predicted_H_paniculata_contig8360_16377_1_vs_P-lacustris_contig366) or (predicted_E_crouaniorum_2c_M_contig34_10417_1_vs_P-lacustris_contig366) or (predicted_S_fusiforme_g2674_t1_vs_P-lacustris_contig366) or (predicted_S_ischiensis_contig25_7880_1_vs_P-lacustris_contig366) or (predicted_C_okamuranus_09342_vs_P-lacustris_contig366) or (predicted_Ec_06_001380_1_vs_P-lacustris_contig366) or (predicted_C_tenellus_contig148_3_1_vs_P-lacustris_contig366) or (predicted_C_linearis_contig114_1592_1_vs_P-lacustris_contig366) or (predicted_M_clavaeformis_F_contig3994_12429_1_vs_P-lacustris_contig366) or (predicted_D_dichotoma_M_contig1250_1968_1_vs_P-lacustris_contig366).
- a (2E)-oct-2-enoyl-[acp] + NADH + H+ => an octanoyl-[acp] + NAD+ in the cytosol. trans oct-2-enoyl-[acp] reductase, encoded by (P_lacustris_contig506_11404_1) or (P_lacustris_contig1792_4821_1).
- an octanoyl-[acp] + a malonyl-[acp] + H+ => a 3-oxodecanoyl-[acp] + CO2 + a soluble [acyl-carrier protein] in the cytosol. 3-oxo-decanoyl-[acyl-carrier protein] synthase, encoded by (P_lacustris_contig1183_1393_1) or (P_lacustris_contig264_7906_1 and P_lacustris_contig264_7907_1) or (P_lacustris_contig285_8285_1) or (P_lacustris_contig264_7907_1) or (P_lacustris_contig264_7906_1) or (P_lacustris_contig264_7906_1 and P_lacustris_contig264_7907_1 and P_lacustris_contig285_8285_1).
- a 3-oxodecanoyl-[acp] + NADPH + H+ => a (3R)-3-hydroxydecanoyl-[acp] + NADP+ in the cytosol. 3-oxo-decanoyl-[acyl-carrier protein] reductase, encoded by (P_lacustris_contig1567_3716_1) or (P_lacustris_contig291_8398_1) or (P_lacustris_contig1603_3922_1) or (P_lacustris_contig221_6568_1) or (P_lacustris_contig175_4643_1) or (P_lacustris_contig175_4642_1) or (P_lacustris_contig869_15161_1) or (P_lacustris_contig96_15950_1) or (P_lacustris_contig196_5531_1) or (P_lacustris_contig206_5990_1) or (P_lacustris_contig175_4642_1 and P_lacustris_contig175_4643_1) or (P_lacustris_contig1603_3922_1 and P_lacustris_contig53_11693_1).
- a (3R)-3-hydroxydecanoyl-[acp] => a (2E)-dec-2-enoyl-[acp] + H2O in the cytosol. (3R)-3-hydroxydecanoyl-[acyl-carrier protein] hydro-lyase, encoded by (predicted_S_latissima_F_contig394_11017_1_vs_P-lacustris_contig366) or (predicted_Ecto_sp9_F_contig2858_7908_1_vs_P-lacustris_contig366) or (predicted_Ecto_sp6_S_contig16_4422_1_vs_P-lacustris_contig366) or (predicted_Ecto_sp2_M_contig587_12598_1_vs_P-lacustris_contig366) or (predicted_Ecto_sp13_S_contig3262_11029_1_vs_P-lacustris_contig366) or (predicted_F_serratus_M_contig326_10484_1_vs_P-lacustris_contig366) or (predicted_Ecto_sp1_M_contig1540_3030_1_vs_P-lacustris_contig366) or (predicted_E_fasciculatus_M_contig39_11955_1_vs_P-lacustris_contig366) or (predicted_EsuBft501_10_vs_P-lacustris_contig366) or (predicted_gene_172783_vs_P-lacustris_contig366) or (predicted_A_nodosum_M_contig69_70_1_vs_P-lacustris_contig366) or (predicted_D_dudresnayi_contig2173_9308_1_vs_P-lacustris_contig366) or (predicted_Ecto_sp3_F_contig2813_8382_1_vs_P-lacustris_contig366) or (predicted_P_littoralis_Contig116_20_1_vs_P-lacustris_contig366) or (predicted_Ecto_sp5_F_contig3671_9235_1_vs_P-lacustris_contig366) or (predicted_H_paniculata_contig8360_16377_1_vs_P-lacustris_contig366) or (predicted_E_crouaniorum_2c_M_contig34_10417_1_vs_P-lacustris_contig366) or (predicted_S_fusiforme_g2674_t1_vs_P-lacustris_contig366) or (predicted_S_ischiensis_contig25_7880_1_vs_P-lacustris_contig366) or (predicted_C_okamuranus_09342_vs_P-lacustris_contig366) or (predicted_Ec_06_001380_1_vs_P-lacustris_contig366) or (predicted_C_tenellus_contig148_3_1_vs_P-lacustris_contig366) or (predicted_C_linearis_contig114_1592_1_vs_P-lacustris_contig366) or (predicted_M_clavaeformis_F_contig3994_12429_1_vs_P-lacustris_contig366) or (predicted_D_dichotoma_M_contig1250_1968_1_vs_P-lacustris_contig366).
- a (2E)-dec-2-enoyl-[acp] + NADH + H+ => a decanoyl-[acp] + NAD+ in the cytosol. trans-Δ2-decenoyl-[acp]-reductase, encoded by (P_lacustris_contig1792_4821_1) or (P_lacustris_contig506_11404_1).
- a decanoyl-[acp] + a malonyl-[acp] + H+ => a 3-oxododecanoyl-[acp] + CO2 + a soluble [acyl-carrier protein] in the cytosol. 3-oxo-dodecanoyl-[acyl-carrier protein] synthase, encoded by (P_lacustris_contig1183_1393_1) or (P_lacustris_contig264_7907_1) or (P_lacustris_contig285_8285_1) or (P_lacustris_contig264_7906_1 and P_lacustris_contig264_7907_1 and P_lacustris_contig285_8285_1) or (P_lacustris_contig264_7906_1) or (P_lacustris_contig264_7906_1 and P_lacustris_contig264_7907_1).
- a 3-oxododecanoyl-[acp] + NADPH + H+ => a (3R)-3-hydroxydodecanoyl-[acp] + NADP+ in the cytosol. 3-oxo-dodecanoyl-[acyl-carrier protein] reductase, encoded by (P_lacustris_contig175_4643_1) or (P_lacustris_contig1603_3922_1) or (P_lacustris_contig1567_3716_1) or (P_lacustris_contig291_8398_1) or (P_lacustris_contig221_6568_1) or (P_lacustris_contig869_15161_1) or (P_lacustris_contig96_15950_1) or (P_lacustris_contig175_4642_1) or (P_lacustris_contig196_5531_1) or (P_lacustris_contig206_5990_1) or (P_lacustris_contig175_4642_1 and P_lacustris_contig175_4643_1) or (P_lacustris_contig1603_3922_1 and P_lacustris_contig53_11693_1).
- a (3R)-3-hydroxydodecanoyl-[acp] => a (2E)-dodec-2-enoyl-[acp] + H2O in the cytosol. (3R)-3-Hydroxybutanoyl-[acyl-carrier-protein] hydro-lyase, encoded by (predicted_S_latissima_F_contig394_11017_1_vs_P-lacustris_contig366) or (predicted_Ecto_sp9_F_contig2858_7908_1_vs_P-lacustris_contig366) or (predicted_Ecto_sp6_S_contig16_4422_1_vs_P-lacustris_contig366) or (predicted_Ecto_sp2_M_contig587_12598_1_vs_P-lacustris_contig366) or (predicted_Ecto_sp13_S_contig3262_11029_1_vs_P-lacustris_contig366) or (predicted_F_serratus_M_contig326_10484_1_vs_P-lacustris_contig366) or (predicted_Ecto_sp1_M_contig1540_3030_1_vs_P-lacustris_contig366) or (predicted_E_fasciculatus_M_contig39_11955_1_vs_P-lacustris_contig366) or (predicted_EsuBft501_10_vs_P-lacustris_contig366) or (predicted_gene_172783_vs_P-lacustris_contig366) or (predicted_A_nodosum_M_contig69_70_1_vs_P-lacustris_contig366) or (predicted_D_dudresnayi_contig2173_9308_1_vs_P-lacustris_contig366) or (predicted_Ecto_sp3_F_contig2813_8382_1_vs_P-lacustris_contig366) or (predicted_P_littoralis_Contig116_20_1_vs_P-lacustris_contig366) or (predicted_Ecto_sp5_F_contig3671_9235_1_vs_P-lacustris_contig366) or (predicted_H_paniculata_contig8360_16377_1_vs_P-lacustris_contig366) or (predicted_E_crouaniorum_2c_M_contig34_10417_1_vs_P-lacustris_contig366) or (predicted_S_fusiforme_g2674_t1_vs_P-lacustris_contig366) or (predicted_S_ischiensis_contig25_7880_1_vs_P-lacustris_contig366) or (predicted_C_okamuranus_09342_vs_P-lacustris_contig366) or (predicted_Ec_06_001380_1_vs_P-lacustris_contig366) or (predicted_C_tenellus_contig148_3_1_vs_P-lacustris_contig366) or (predicted_C_linearis_contig114_1592_1_vs_P-lacustris_contig366) or (predicted_M_clavaeformis_F_contig3994_12429_1_vs_P-lacustris_contig366) or (predicted_D_dichotoma_M_contig1250_1968_1_vs_P-lacustris_contig366).
- a (2E)-dodec-2-enoyl-[acp] + NADH + H+ => a dodecanoyl-[acp] + NAD+ in the cytosol. trans dodec-2-enoyl-[acp] reductase, encoded by (P_lacustris_contig506_11404_1) or (P_lacustris_contig1792_4821_1).
- a dodecanoyl-[acp] + H2O => a soluble [acyl-carrier protein] + laurate + H+ in the cytosol. Dodecanoyl-[acyl-carrier-protein] hydrolase, encoded by (P_lacustris_contig32_8827_1) or (P_lacustris_contig128_2024_1) or (P_lacustris_contig118_1355_1) or (P_lacustris_contig128_2024_1 and P_lacustris_contig118_1355_1).
- laurate + CoA + ATP => lauroyl-CoA + diphosphate + AMP in the cytosol. fatty-acid--CoA ligase (dodecanoate), peroxisomal, encoded by (P_lacustris_contig133_2345_1) or (P_lacustris_contig1220_1655_1) or (P_lacustris_contig1037_384_1) or (P_lacustris_contig1268_1938_1) or (P_lacustris_contig153_3540_1) or (P_lacustris_contig146_3150_1) or (P_lacustris_contig731_13944_1) or (P_lacustris_contig1156_1197_1) or (P_lacustris_contig665_13248_1).
- a dodecanoyl-[acp] + a malonyl-[acp] + H+ => a 3-oxotetradecanoyl-[acp] + CO2 + a soluble [acyl-carrier protein] in the cytosol. dodecanoyl-[acyl-carrier-protein]:malonyl-[acyl-carrier-protein], encoded by (P_lacustris_contig1183_1393_1) or (P_lacustris_contig264_7907_1) or (P_lacustris_contig285_8285_1) or (P_lacustris_contig264_7906_1 and P_lacustris_contig264_7907_1 and P_lacustris_contig285_8285_1) or (P_lacustris_contig264_7906_1) or (P_lacustris_contig264_7906_1 and P_lacustris_contig264_7907_1).
- a 3-oxotetradecanoyl-[acp] + NADPH + H+ => a (3R)-3-hydroxytetradecanoyl-[acp] + NADP+ in the cytosol. 3-oxo-meristoyl-[acyl-carrier protein] reductase, encoded by (P_lacustris_contig221_6568_1) or (P_lacustris_contig291_8398_1) or (P_lacustris_contig1603_3922_1) or (P_lacustris_contig175_4642_1) or (P_lacustris_contig1567_3716_1) or (P_lacustris_contig196_5531_1) or (P_lacustris_contig206_5990_1) or (P_lacustris_contig175_4642_1 and P_lacustris_contig175_4643_1) or (P_lacustris_contig175_4643_1) or (P_lacustris_contig1603_3922_1 and P_lacustris_contig53_11693_1) or (P_lacustris_contig869_15161_1) or (P_lacustris_contig96_15950_1).
- a (3R)-3-hydroxytetradecanoyl-[acp] => a (2E)-tetradec-2-enoyl-[acp] + H2O in the cytosol. (3R)-3-Hydroxypalmitoyl-[acyl-carrier-protein] hydro-lyase, encoded by (predicted_S_latissima_F_contig394_11017_1_vs_P-lacustris_contig366) or (predicted_Ecto_sp9_F_contig2858_7908_1_vs_P-lacustris_contig366) or (predicted_Ecto_sp6_S_contig16_4422_1_vs_P-lacustris_contig366) or (predicted_Ecto_sp2_M_contig587_12598_1_vs_P-lacustris_contig366) or (predicted_Ecto_sp13_S_contig3262_11029_1_vs_P-lacustris_contig366) or (predicted_F_serratus_M_contig326_10484_1_vs_P-lacustris_contig366) or (predicted_Ecto_sp1_M_contig1540_3030_1_vs_P-lacustris_contig366) or (predicted_E_fasciculatus_M_contig39_11955_1_vs_P-lacustris_contig366) or (predicted_EsuBft501_10_vs_P-lacustris_contig366) or (predicted_gene_172783_vs_P-lacustris_contig366) or (predicted_A_nodosum_M_contig69_70_1_vs_P-lacustris_contig366) or (predicted_D_dudresnayi_contig2173_9308_1_vs_P-lacustris_contig366) or (predicted_Ecto_sp3_F_contig2813_8382_1_vs_P-lacustris_contig366) or (predicted_P_littoralis_Contig116_20_1_vs_P-lacustris_contig366) or (predicted_Ecto_sp5_F_contig3671_9235_1_vs_P-lacustris_contig366) or (predicted_H_paniculata_contig8360_16377_1_vs_P-lacustris_contig366) or (predicted_E_crouaniorum_2c_M_contig34_10417_1_vs_P-lacustris_contig366) or (predicted_S_fusiforme_g2674_t1_vs_P-lacustris_contig366) or (predicted_S_ischiensis_contig25_7880_1_vs_P-lacustris_contig366) or (predicted_C_okamuranus_09342_vs_P-lacustris_contig366) or (predicted_Ec_06_001380_1_vs_P-lacustris_contig366) or (predicted_C_tenellus_contig148_3_1_vs_P-lacustris_contig366) or (predicted_C_linearis_contig114_1592_1_vs_P-lacustris_contig366) or (predicted_M_clavaeformis_F_contig3994_12429_1_vs_P-lacustris_contig366) or (predicted_D_dichotoma_M_contig1250_1968_1_vs_P-lacustris_contig366).
- a (2E)-tetradec-2-enoyl-[acp] + NADH + H+ => a myristoyl-[acp] + NAD+ in the cytosol. trans tetradec-2-enoyl-[acp] reductase, encoded by (P_lacustris_contig506_11404_1) or (P_lacustris_contig1792_4821_1).
- a myristoyl-[acp] + a malonyl-[acp] + H+ => a 3-oxohexadecanoyl-[acp] + CO2 + a soluble [acyl-carrier protein] in the cytosol. 3-oxo-palmitoyl-[acyl-carrier protein] synthase, encoded by (P_lacustris_contig1183_1393_1) or (P_lacustris_contig264_7907_1) or (P_lacustris_contig285_8285_1) or (P_lacustris_contig264_7906_1 and P_lacustris_contig264_7907_1 and P_lacustris_contig285_8285_1) or (P_lacustris_contig264_7906_1) or (P_lacustris_contig264_7906_1 and P_lacustris_contig264_7907_1).
- a 3-oxohexadecanoyl-[acp] + NADPH + H+ => a (3R)-3-hydroxyhexadecanoyl-[acp] + NADP+ in the cytosol. 3-oxo-palmitoyl-[acyl-carrier protein] reductase, encoded by (P_lacustris_contig1567_3716_1) or (P_lacustris_contig221_6568_1) or (P_lacustris_contig1603_3922_1) or (P_lacustris_contig291_8398_1) or (P_lacustris_contig175_4643_1) or (P_lacustris_contig196_5531_1) or (P_lacustris_contig175_4642_1) or (P_lacustris_contig175_4642_1 and P_lacustris_contig175_4643_1) or (P_lacustris_contig1603_3922_1 and P_lacustris_contig53_11693_1).
- a (3R)-3-hydroxyhexadecanoyl-[acp] => H2O + a (2E)-hexadec-2-enoyl-[acp] in the cytosol. (3R)-3-hydroxypalmitoyl-[acyl-carrier protein] hydro-lyase (hexadec-2-enoyl-[acyl-carrier protein]-forming), encoded by (predicted_S_latissima_F_contig394_11017_1_vs_P-lacustris_contig366) or (predicted_Ecto_sp9_F_contig2858_7908_1_vs_P-lacustris_contig366) or (predicted_Ecto_sp6_S_contig16_4422_1_vs_P-lacustris_contig366) or (predicted_Ecto_sp13_S_contig3262_11029_1_vs_P-lacustris_contig366) or (predicted_F_serratus_M_contig326_10484_1_vs_P-lacustris_contig366) or (predicted_Ecto_sp1_M_contig1540_3030_1_vs_P-lacustris_contig366) or (predicted_E_fasciculatus_M_contig39_11955_1_vs_P-lacustris_contig366) or (predicted_gene_172783_vs_P-lacustris_contig366) or (predicted_A_nodosum_M_contig69_70_1_vs_P-lacustris_contig366) or (predicted_D_dudresnayi_contig2173_9308_1_vs_P-lacustris_contig366) or (predicted_Ecto_sp3_F_contig2813_8382_1_vs_P-lacustris_contig366) or (predicted_P_littoralis_Contig116_20_1_vs_P-lacustris_contig366) or (predicted_Ecto_sp5_F_contig3671_9235_1_vs_P-lacustris_contig366) or (predicted_H_paniculata_contig8360_16377_1_vs_P-lacustris_contig366) or (predicted_E_crouaniorum_2c_M_contig34_10417_1_vs_P-lacustris_contig366) or (predicted_S_fusiforme_g2674_t1_vs_P-lacustris_contig366) or (predicted_S_ischiensis_contig25_7880_1_vs_P-lacustris_contig366) or (predicted_Ec_06_001380_1_vs_P-lacustris_contig366) or (predicted_C_tenellus_contig148_3_1_vs_P-lacustris_contig366) or (predicted_C_linearis_contig114_1592_1_vs_P-lacustris_contig366) or (predicted_M_clavaeformis_F_contig3994_12429_1_vs_P-lacustris_contig366) or (predicted_D_dichotoma_M_contig1250_1968_1_vs_P-lacustris_contig366).
- a (2E)-hexadec-2-enoyl-[acp] + NADH + H+ => a palmitoyl-[acp] + NAD+ in the cytosol. trans hexadecenoyl-[acp] reductase, encoded by (P_lacustris_contig506_11404_1) or (P_lacustris_contig1792_4821_1).
- a palmitoyl-[acp] + H2O => palmitate + a soluble [acyl-carrier protein] + H+ in the cytosol. fatty-acyl-ACP hydrolase, encoded by (P_lacustris_contig128_2024_1) or (P_lacustris_contig32_8827_1) or (P_lacustris_contig118_1355_1) or (P_lacustris_contig128_2024_1 and P_lacustris_contig118_1355_1).
- palmitate + CoA + ATP => palmitoyl-CoA + diphosphate + AMP in the cytosol. Palmitate:CoA ligase (AMP-forming), encoded by (P_lacustris_contig153_3540_1) or (P_lacustris_contig133_2345_1) or (P_lacustris_contig146_3150_1) or (P_lacustris_contig665_13248_1) or (P_lacustris_contig1268_1938_1) or (P_lacustris_contig731_13944_1) or (P_lacustris_contig1156_1197_1) or (P_lacustris_contig1037_384_1) or (P_lacustris_contig1220_1655_1).